# Histidine metabolism - Vibrio ziniensis
KEGG pathway vzi00340
Organism: Vibrio ziniensis (Prokaryotes > Bacteria > other Gammaproteobacteria > Vibrio)
The steps and any description are KEGG's general ones. This genome's genes are matched to them by orthology.
Only part of this genome's gene assignments is listed here.
Class: Metabolism > Amino acid metabolism

Histidine biosynthesis, PRPP => histidine (module M00026, complete in this genome):
1. 5-Phospho-alpha-D-ribose 1-diphosphate <=> 1-(5-Phospho-D-ribosyl)-ATP. 1-(5-Phospho-D-ribosyl)-ATP + Diphosphate <=> ATP + 5-Phospho-alpha-D-ribose 1-diphosphate (R01071, EC 2.4.2.17). Catalysed by ATP phosphoribosyltransferase: hisG (G5S32_09015).
2. 1-(5-Phospho-D-ribosyl)-ATP => Phosphoribosyl-AMP. Reaction R04035.
3. Phosphoribosyl-AMP => 5-(5-Phospho-D-ribosylaminoformimino)-1-(5-phosphoribosyl)-imidazole-4-carboxamide. Reaction R04037.
4. 5-(5-Phospho-D-ribosylaminoformimino)-1-(5-phosphoribosyl)-imidazole-4-carboxamide <=> N-(5'-Phospho-D-1'-ribulosylformimino)-5-amino-1-(5''-phospho-D-ribosyl)-4-imidazolecarboxamide (R04640, EC 5.3.1.16). Catalysed by phosphoribosylformimino-5-aminoimidazole carboxamide ribotide isomerase: hisA (G5S32_08990).
5. N-(5'-Phospho-D-1'-ribulosylformimino)-5-amino-1-(5''-phospho-D-ribosyl)-4-imidazolecarboxamide => D-erythro-1-(Imidazol-4-yl)glycerol 3-phosphate. N-(5'-Phospho-D-1'-ribulosylformimino)-5-amino-1-(5''-phospho-D-ribosyl)-4-imidazolecarboxamide + L-Glutamine <=> D-erythro-1-(Imidazol-4-yl)glycerol 3-phosphate + 1-(5'-Phosphoribosyl)-5-amino-4-imidazolecarboxamide + L-Glutamate (R04558, EC 4.3.2.10). Catalysed by imidazole glycerol-phosphate synthase subunit HisF: hisF (G5S32_08985); imidazole glycerol-phosphate synthase subunit HisH: hisH (G5S32_08995).
6. D-erythro-1-(Imidazol-4-yl)glycerol 3-phosphate => 3-(Imidazol-4-yl)-2-oxopropyl phosphate. D-erythro-1-(Imidazol-4-yl)glycerol 3-phosphate <=> 3-(Imidazol-4-yl)-2-oxopropyl phosphate + H2O (R03457, EC 4.2.1.19). Catalysed by imidazoleglycerol-phosphate dehydratase / histidinol-phosphatase: hisB (G5S32_09000).
7. 3-(Imidazol-4-yl)-2-oxopropyl phosphate <=> L-Histidinol phosphate. Reaction R03243.
8. L-Histidinol phosphate => L-Histidinol. L-Histidinol phosphate + H2O <=> L-Histidinol + Orthophosphate (R03013, EC 3.1.3.15). Catalysed by imidazoleglycerol-phosphate dehydratase / histidinol-phosphatase: hisB.
9. L-Histidinol => L-Histidinal. L-Histidinol + NAD+ <=> L-Histidinal + NADH + H+ (R03012, EC 1.1.1.23). Catalysed by histidinol dehydrogenase: hisD (G5S32_09010).
10. L-Histidinal => L-Histidine. L-Histidinal + H2O + NAD+ <=> L-Histidine + NADH + H+ (R01163, EC 1.1.1.23). Catalysed by histidinol dehydrogenase: hisD.

Histidine degradation, histidine => N-formiminoglutamate => glutamate (module M00045, complete in this genome):
1. L-Histidine => Urocanate. Reaction R01168.
2. Urocanate => 4-Imidazolone-5-propanoate. Reaction R02914.
3. 4-Imidazolone-5-propanoate => N-Formimino-L-glutamate. 4-Imidazolone-5-propanoate + H2O <=> N-Formimino-L-glutamate (R02288, EC 3.5.2.7). Catalysed by imidazolonepropionase: G5S32_05885.
4. N-Formimino-L-glutamate => N-Formyl-L-glutamate. N-Formimino-L-glutamate + H2O <=> N-Formyl-L-glutamate + Ammonia (R02286, EC 3.5.3.13). Catalysed by formimidoylglutamate deiminase: G5S32_18890.
5. N-Formyl-L-glutamate => L-Glutamate. N-Formyl-L-glutamate + H2O <=> Formate + L-Glutamate (R00525, EC 3.5.1.68). Catalysed by N-formylglutamate deformylase: hutG (G5S32_18885).

Further reactions:
- Urocanate => Dihydrourocanate. Dihydrourocanate + Acceptor <=> Urocanate + Reduced acceptor (R10330, EC 1.3.99.33). Catalysed by urocanate reductase: G5S32_18720.

Modules complete in this genome:
- Histidine biosynthesis, PRPP => histidine (M00026)
- Histidine degradation, histidine => N-formiminoglutamate => glutamate (M00045)
